MapMan bin: Solute transport > carrier-mediated transport > MFS superfamily > N-acetylglucosamine transporter (NGT)
Species: Aquilegia oxysepala
Database: MapMan bin assignment (PLAZA 5.0)
Identifier: 24.2.2.11
Parent bin: Solute transport > carrier-mediated transport > MFS superfamily

Genes assigned to this bin (1):
- Aqoxy5G04387
